Selenocysteinyl-tRNA(Sec) biosynthesis in Drosophila hydei

Class: Aminoacyl-tRNA biosynthesis. Proteins placed by automatic annotation (unreviewed entries).

Sub-pathway: selenocysteinyl-tRNA(Sec) from L-seryl-tRNA(Sec) (archaeal/eukaryal route)
Step 2 of 2: O-phospho-L-seryl-tRNA(Sec):L-selenocysteinyl-tRNA synthase (EC 2.9.1.2). Genes: LOC111604948 (A0A6J1MCA8)
  O-phospho-L-seryl-tRNA(Sec) + selenophosphate + H2O = L-selenocysteinyl-tRNA(Sec) + 2 phosphate [RHEA:25041]
